One subsystem of EMBL GEMs Oligotropha carboxidovorans OM5, a genome-scale metabolic model of Oligotropha carboxidovorans OM5: 14 reactions and 1 gene.
The model file names no subsystems; reactions are grouped by the subsystem or pathway that their identifiers have in BiGG, VMH, KEGG or MetaCyc, so a group may be only a fragment of its pathway.

- CoA + C10:0-Medium-chain length Polyhydroxyalkanoate. => (R)-Hydroxydecanoyl-CoA + Medium-chain length Polyhydroxyalkanoate growing. in the cytosol. DPHAPC100, no gene assigned.
- (R)-Hydroxydecanoyl-CoA + Medium-chain length Polyhydroxyalkanoate growing. => CoA + C10:0-Medium-chain length Polyhydroxyalkanoate. in the cytosol. PHAPC100, encoded by WP_013913141.1.
- (R)-3-Hydroxydodecanoyl-CoA + Medium-chain length Polyhydroxyalkanoate growing. => CoA + C12:0-Medium-chain length Polyhydroxyalkanoate. in the cytosol. PHAPC120, encoded by WP_013913141.1.
- CoA + C12:0-Medium-chain length Polyhydroxyalkanoate. => (R)-3-Hydroxydodecanoyl-CoA + Medium-chain length Polyhydroxyalkanoate growing. in the cytosol. DPHAPC120, no gene assigned.
- (R)-Hydroxydodecanoyl-5-en-CoA + Medium-chain length Polyhydroxyalkanoate growing. => CoA + C12:1-Medium-chain length Polyhydroxyalkanoate. in the cytosol. PHAPC121, encoded by WP_013913141.1.
- CoA + C12:1-Medium-chain length Polyhydroxyalkanoate. => (R)-Hydroxydodecanoyl-5-en-CoA + Medium-chain length Polyhydroxyalkanoate growing. in the cytosol. DPHAPC121, no gene assigned.
- (R)-3-hydroxytetradecanoyl-coa + Medium-chain length Polyhydroxyalkanoate growing. => CoA + C14:0-Medium-chain length Polyhydroxyalkanoate. in the cytosol. PHAPC140, encoded by WP_013913141.1.
- CoA + C14:0-Medium-chain length Polyhydroxyalkanoate. => (R)-3-hydroxytetradecanoyl-coa + Medium-chain length Polyhydroxyalkanoate growing. in the cytosol. DPHAPC140, no gene assigned.
- (R)-3-hydroxy-cis-myristol-7-eoyl-CoA + Medium-chain length Polyhydroxyalkanoate growing. => CoA + C14:1-Medium-chain length Polyhydroxyalkanoate. in the cytosol. PHAPC141, encoded by WP_013913141.1.
- CoA + C14:1-Medium-chain length Polyhydroxyalkanoate. => (R)-3-hydroxy-cis-myristol-7-eoyl-CoA + Medium-chain length Polyhydroxyalkanoate growing. in the cytosol. DPHAPC141, no gene assigned.
- (R)-Hydroxyhexanoyl-CoA + Medium-chain length Polyhydroxyalkanoate growing. => CoA + C6:0-Medium-chain length Polyhydroxyalkanoate in the cytosol. PHAPC60, encoded by WP_013913141.1.
- CoA + C6:0-Medium-chain length Polyhydroxyalkanoate => (R)-Hydroxyhexanoyl-CoA + Medium-chain length Polyhydroxyalkanoate growing. in the cytosol. DPHAPC60, no gene assigned.
- (R)-Hydroxyoctanoyl-CoA + Medium-chain length Polyhydroxyalkanoate growing. => CoA + C8:0-Medium-chain length Polyhydroxyalkanoate. in the cytosol. PHAPC80, encoded by WP_013913141.1.
- CoA + C8:0-Medium-chain length Polyhydroxyalkanoate. => (R)-Hydroxyoctanoyl-CoA + Medium-chain length Polyhydroxyalkanoate growing. in the cytosol. DPHAPC80, no gene assigned.

Subsystem: PHAs Metabolism